Organism: Neolecta irregularis DAH-3. Proteins placed by automatic annotation (unreviewed entries).

Sub-pathway: L-threonine from L-aspartate
Step 3 of 5: homoserine dehydrogenase (EC 1.1.1.3). Genes: NEOLI_001067 (A0A1U7LG93)
  L-homoserine + NADP(+) = L-aspartate 4-semialdehyde + NADPH + H(+) [RHEA:15761]
Step 4 of 5: homoserine kinase (EC 2.7.1.39). Genes: NEOLI_000043 (A0A1U7LWN2)
  L-homoserine + ATP = O-phospho-L-homoserine + ADP + H(+) [RHEA:13985]

Not placed at a step:
Other members. Genes: NEOLI_003982 (A0A1U7LPB9)

Pathway: L-threonine biosynthesis (amino-acid biosynthesis) in Neolecta irregularis DAH-3.
